Lipoprotein biosynthesis (diacylglyceryl transfer) in Paractinoplanes abujensis

Class: Protein modification. Proteins placed by automatic annotation (unreviewed entries).

Member: phosphatidylglycerol--prolipoprotein diacylglyceryl transferase (EC 2.5.1.145). Genes: lgt (BKA14_004402, A0A7W7G322)
  L-cysteinyl-[prolipoprotein] + a 1,2-diacyl-sn-glycero-3-phospho-(1'-sn-glycerol) = an S-1,2-diacyl-sn-glyceryl-L-cysteinyl-[prolipoprotein] + sn-glycerol 1-phosphate + H(+) [RHEA:56712]
